Organism: Lentzea waywayandensis. Proteins placed by automatic annotation (unreviewed entries).

Sub-pathway: IMP from 5-formamido-1-(5-phospho-D-ribosyl)imidazole-4-carboxamide
Step 1 of 1: IMP cyclohydrolase (EC 3.5.4.10); phosphoribosylaminoimidazolecarboxamide formyltransferase (EC 2.1.2.3). Genes: purH (SAMN04488564_103143, A0A1I6DVL4)
  IMP + H2O = 5-formamido-1-(5-phospho-D-ribosyl)imidazole-4-carboxamide [RHEA:18445]
  (6R)-10-formyltetrahydrofolate + 5-amino-1-(5-phospho-beta-D-ribosyl)imidazole-4-carboxamide = 5-formamido-1-(5-phospho-D-ribosyl)imidazole-4-carboxamide + (6S)-5,6,7,8-tetrahydrofolate [RHEA:22192]

Sub-pathway: N(1)-(5-phospho-D-ribosyl)glycinamide from 5-phospho-alpha-D-ribose 1-diphosphate
Step 1 of 2: amidophosphoribosyltransferase (EC 2.4.2.14). Genes: purF (SAMN04488564_104839, A0A1I6ELH0)
  5-phospho-beta-D-ribosylamine + L-glutamate + diphosphate = 5-phospho-alpha-D-ribose 1-diphosphate + L-glutamine + H2O [RHEA:14905]
Step 2 of 2: phosphoribosylamine--glycine ligase (EC 6.3.4.13). Genes: purD (SAMN04488564_104783, A0A1I6EKS2)
  5-phospho-beta-D-ribosylamine + glycine + ATP = N(1)-(5-phospho-beta-D-ribosyl)glycinamide + ADP + phosphate + H(+) [RHEA:17453]

Sub-pathway: N(2)-formyl-N(1)-(5-phospho-D-ribosyl)glycinamide from N(1)-(5-phospho-D-ribosyl)glycinamide (10-formyl THF route)
Step 1 of 1: phosphoribosylglycinamide formyltransferase 1 (EC 2.1.2.2). Genes: SAMN04488564_103142 (A0A1I6DVD2)
  N(1)-(5-phospho-beta-D-ribosyl)glycinamide + (6R)-10-formyltetrahydrofolate = N(2)-formyl-N(1)-(5-phospho-beta-D-ribosyl)glycinamide + (6S)-5,6,7,8-tetrahydrofolate + H(+) [RHEA:15053]

Sub-pathway: 5-amino-1-(5-phospho-D-ribosyl)imidazole from N(2)-formyl-N(1)-(5-phospho-D-ribosyl)glycinamide
Step 1 of 2: phosphoribosylformylglycinamidine synthase (EC 6.3.5.3). Genes: purS (SAMN04488564_104812, A0A1I6EKY4), purL (SAMN04488564_104814, A0A1I6EL14)
  N(2)-formyl-N(1)-(5-phospho-beta-D-ribosyl)glycinamide + L-glutamine + ATP + H2O = 2-formamido-N(1)-(5-O-phospho-beta-D-ribosyl)acetamidine + L-glutamate + ADP + phosphate + H(+) [RHEA:17129]
Step 1 of 2: phosphoribosylformylglycinamidine synthase (EC 6.3.5.3); glutaminase (EC 3.5.1.2). Genes: purQ (SAMN04488564_104813, A0A1I6ELA7)
  N(2)-formyl-N(1)-(5-phospho-beta-D-ribosyl)glycinamide + L-glutamine + ATP + H2O = 2-formamido-N(1)-(5-O-phospho-beta-D-ribosyl)acetamidine + L-glutamate + ADP + phosphate + H(+) [RHEA:17129]
  L-glutamine + H2O = L-glutamate + NH4(+) [RHEA:15889]
Step 2 of 2: phosphoribosylformylglycinamidine cyclo-ligase (EC 6.3.3.1). Genes: purM (SAMN04488564_104840, A0A1I6ELA5)
  2-formamido-N(1)-(5-O-phospho-beta-D-ribosyl)acetamidine + ATP = 5-amino-1-(5-phospho-beta-D-ribosyl)imidazole + ADP + phosphate + H(+) [RHEA:23032]

Sub-pathway: 5-amino-1-(5-phospho-D-ribosyl)imidazole-4-carboxylate from 5-amino-1-(5-phospho-D-ribosyl)imidazole (N5-CAIR route)
Step 1 of 2: 5-(carboxyamino)imidazole ribonucleotide synthase (EC 6.3.4.18). Genes: purK (SAMN04488564_103312, A0A1I6DXN0)
  5-amino-1-(5-phospho-beta-D-ribosyl)imidazole + hydrogencarbonate + ATP = 5-carboxyamino-1-(5-phospho-D-ribosyl)imidazole + ADP + phosphate + 2 H(+) [RHEA:19317]
Step 2 of 2: 5-(carboxyamino)imidazole ribonucleotide mutase (EC 5.4.99.18). Genes: purE (SAMN04488564_103313, A0A1I6DXD4)
  5-carboxyamino-1-(5-phospho-D-ribosyl)imidazole + H(+) = 5-amino-1-(5-phospho-D-ribosyl)imidazole-4-carboxylate [RHEA:13193]

Sub-pathway: 5-amino-1-(5-phospho-D-ribosyl)imidazole-4-carboxamide from 5-amino-1-(5-phospho-D-ribosyl)imidazole-4-carboxylate
Step 1 of 2: phosphoribosylaminoimidazolesuccinocarboxamide synthase (EC 6.3.2.6). Genes: purC (SAMN04488564_104806, A0A1I6EKW4)
  5-amino-1-(5-phospho-D-ribosyl)imidazole-4-carboxylate + L-aspartate + ATP = (2S)-2-[5-amino-1-(5-phospho-beta-D-ribosyl)imidazole-4-carboxamido]succinate + ADP + phosphate + 2 H(+) [RHEA:22628]
Step 2 of 2: adenylosuccinate lyase (EC 4.3.2.2). Genes: SAMN04488564_104803 (A0A1I6EKV4)
  (2S)-2-[5-amino-1-(5-phospho-beta-D-ribosyl)imidazole-4-carboxamido]succinate = 5-amino-1-(5-phospho-beta-D-ribosyl)imidazole-4-carboxamide + fumarate [RHEA:23920]
  N(6)-(1,2-dicarboxyethyl)-AMP = fumarate + AMP [RHEA:16853]

Sub-pathway: formate from 10-formyl-5,6,7,8-tetrahydrofolate
Step 1 of 1: formyltetrahydrofolate deformylase (EC 3.5.1.10). Genes: purU (SAMN04488564_109185, A0A1I6F7R3), purU (SAMN04488564_11961, A0A1I6FHZ1)
  (6R)-10-formyltetrahydrofolate + H2O = (6S)-5,6,7,8-tetrahydrofolate + formate + H(+) [RHEA:19833]

Pathway: IMP biosynthesis via de novo pathway (purine metabolism) in Lentzea waywayandensis.
